Organism: Saccharum spontaneum
Source: MapMan bin assignment (PLAZA 5.0)

PRC2 complex (48):
Sspon.01G0007930-1A, Sspon.01G0007930-2B, Sspon.01G0007930-3D, Sspon.01G0024150-1A, Sspon.01G0024150-1P, Sspon.01G0024150-2B, Sspon.01G0045680-1P, Sspon.01G0045680-3D, Sspon.01G0049270-1B, Sspon.01G0049270-2D, Sspon.01G0055930-1C, Sspon.02G0016910-2D, Sspon.02G0024340-1A, Sspon.02G0027940-1A, Sspon.02G0027940-2C, Sspon.03G0004850-1A, Sspon.03G0004850-2B, Sspon.03G0004850-3C, Sspon.03G0008850-1A, Sspon.03G0012200-1A, Sspon.03G0012200-1P, Sspon.03G0012200-2B, Sspon.03G0021310-1A, Sspon.03G0021310-1P, Sspon.03G0021310-2B,
Sspon.03G0021310-3C, Sspon.04G0005640-1A, Sspon.04G0005640-2B, Sspon.04G0005640-3C, Sspon.04G0018260-1P, Sspon.04G0018260-2B, Sspon.04G0018260-3C, Sspon.06G0009180-2D, Sspon.06G0011840-1A, Sspon.06G0011840-2B, Sspon.06G0011840-3D, Sspon.06G0014500-1A, Sspon.06G0014500-2D, Sspon.06G0016910-1A, Sspon.06G0016910-2B, Sspon.06G0024170-1B, Sspon.06G0024170-1P, Sspon.06G0024170-2D, Sspon.07G0028060-1B, Sspon.07G0029980-2D, Sspon.08G0013940-1A, Sspon.08G0013950-1A, Sspon.08G0013950-2D

MapMan bin: Chromatin organisation > post-translational histone modification > histone lysine methylation > class-I histone methyltransferase activities
Identifier: 12.3.3.2
Parent bin: Chromatin organisation > post-translational histone modification > histone lysine methylation
Child terms with annotated genes: Chromatin organisation > post-translational histone modification > histone lysine methylation > class-I histone methyltransferase activities > PRC2 histone methylation complex (48)
